Pyruvate metabolism - Magallana angulata (Portugese oyster)
KEGG pathway canu00620
Organism: Magallana angulata (Portugese oyster) (Eukaryotes > Animals > other Protostomes > Mollusks)
Projected from a reference pathway through KEGG orthologs, so not all of it need apply to this organism.
Class: Metabolism > Carbohydrate metabolism

Pyruvate oxidation, pyruvate => acetyl-CoA (module M00307, complete in this genome)
1) Pyruvate + Thiamin diphosphate => 2-(alpha-Hydroxyethyl)thiamine diphosphate. Pyruvate + Thiamin diphosphate <=> 2-(alpha-Hydroxyethyl)thiamine diphosphate + CO2 (R00014, EC 1.2.4.1). Catalysed by pyruvate dehydrogenase E1 component subunit alpha: 128185669; pyruvate dehydrogenase E1 component subunit beta: 128161284.
2) 2-(alpha-Hydroxyethyl)thiamine diphosphate + Enzyme N6-(lipoyl)lysine <=> [Dihydrolipoyllysine-residue acetyltransferase] S-acetyldihydrolipoyllysine + Thiamin diphosphate (R03270, EC 1.2.4.1). Catalysed by pyruvate dehydrogenase E1 component subunit alpha: 128185669; pyruvate dehydrogenase E1 component subunit beta: 128161284.
3) [Dihydrolipoyllysine-residue acetyltransferase] S-acetyldihydrolipoyllysine <=> Acetyl-CoA + Enzyme N6-(dihydrolipoyl)lysine. Acetyl-CoA + Enzyme N6-(dihydrolipoyl)lysine <=> CoA + [Dihydrolipoyllysine-residue acetyltransferase] S-acetyldihydrolipoyllysine (R02569, EC 2.3.1.12). Catalysed by pyruvate dehydrogenase E2 component (dihydrolipoyllysine-residue acetyltransferase): 128155449.
  Alternative to steps 1-3: Pyruvate => Acetyl-CoA. Pyruvate + CoA + NAD+ <=> Acetyl-CoA + CO2 + NADH + H+ (R00209, EC 1.2.1.104). Catalysed by pyruvate dehydrogenase E1 component subunit alpha: 128185669; pyruvate dehydrogenase E1 component subunit beta: 128161284; dihydrolipoyl dehydrogenase: 128159442; pyruvate dehydrogenase E2 component (dihydrolipoyllysine-residue acetyltransferase): 128155449.
4) Enzyme N6-(dihydrolipoyl)lysine <=> Enzyme N6-(lipoyl)lysine. Enzyme N6-(dihydrolipoyl)lysine + NAD+ <=> Enzyme N6-(lipoyl)lysine + NADH + H+ (R07618, EC 1.8.1.4). Catalysed by dihydrolipoyl dehydrogenase: 128159442.

Further reactions
  (S)-Malate <=> Pyruvate + CO2. (S)-Malate + NADP+ <=> Pyruvate + CO2 + NADPH + H+ (R00216, EC 1.1.1.40). Catalysed by malate dehydrogenase (oxaloacetate-decarboxylating)(NADP+): 128183624, 128185698.
  Oxaloacetate <=> (S)-Malate. (S)-Malate + NAD+ <=> Oxaloacetate + NADH + H+ (R00342, EC 1.1.1.37). Catalysed by malate dehydrogenase: 128177901; malate dehydrogenase: 128188925.
  Phosphoenolpyruvate => Pyruvate. ATP + Pyruvate <=> ADP + Phosphoenolpyruvate (R00200, EC 2.7.1.40). Catalysed by pyruvate kinase: 128180726, 128173424.
  Acetyl phosphate => Acetate. Acetyl phosphate + H2O <=> Acetate + Orthophosphate (R00317, EC 3.6.1.7). Catalysed by acylphosphatase: 128176655, 128176656, 128175238.
  Acetate <=> Acetyl adenylate. ATP + Acetate <=> Diphosphate + Acetyl adenylate (R00316, EC 6.2.1.1). Catalysed by acetyl-CoA synthetase: 128165520, 128176133.
  Acetyl adenylate <=> Acetyl-CoA. Acetyl adenylate + CoA <=> AMP + Acetyl-CoA (R00236, EC 6.2.1.1). Catalysed by acetyl-CoA synthetase: 128165520, 128176133.
  Acetyl-CoA => Acetoacetyl-CoA. 2 Acetyl-CoA <=> CoA + Acetoacetyl-CoA (R00238, EC 2.3.1.9). Catalysed by acetyl-CoA C-acetyltransferase: 128182762, 128185297, 128186105.
  Pyruvate => Oxaloacetate. ATP + Pyruvate + HCO3- <=> ADP + Orthophosphate + Oxaloacetate (R00344, EC 6.4.1.1). Catalysed by pyruvate carboxylase: 128175172.
  Acetyl-CoA => Malonyl-CoA. ATP + Acetyl-CoA + HCO3- <=> ADP + Orthophosphate + Malonyl-CoA (R00742, EC 6.4.1.2). Catalysed by acetyl-CoA carboxylase / biotin carboxylase 1: 128183277.
  (R)-Lactate => Pyruvate. (R)-Lactate + 2 Ferricytochrome c <=> Pyruvate + 2 Ferrocytochrome c + 2 H+ (R00197, EC 1.1.2.4). Catalysed by D-lactate dehydrogenase (cytochrome): 128190090.
  Phosphoenolpyruvate => Pyruvate. Nucleoside triphosphate + Pyruvate <=> NDP + Phosphoenolpyruvate (R02320, EC 2.7.1.40). Catalysed by pyruvate kinase: 128180726, 128173424.
  Oxaloacetate <=> Phosphoenolpyruvate. GTP + Oxaloacetate <=> GDP + Phosphoenolpyruvate + CO2 (R00431, EC 4.1.1.32). Catalysed by phosphoenolpyruvate carboxykinase (GTP): 128189255, 128188722.
  Oxaloacetate <=> Phosphoenolpyruvate. ITP + Oxaloacetate <=> IDP + Phosphoenolpyruvate + CO2 (R00726, EC 4.1.1.32). Catalysed by phosphoenolpyruvate carboxykinase (GTP): 128189255, 128188722.
  (S)-Malate <=> Fumarate. (S)-Malate <=> Fumarate + H2O (R01082, EC 4.2.1.2). Catalysed by fumarate hydratase, class I: 128188881; fumarate hydratase, class II: 128178042.
  Acetaldehyde <=> Acetate. Acetaldehyde + NAD+ + H2O <=> Acetate + NADH + H+ (R00710, EC 1.2.1.3). Catalysed by aldehyde dehydrogenase (NAD+): 128177101, 128183517; aldehyde dehydrogenase family 9 member A1: 128162343; aldehyde dehydrogenase family 7 member A1: 128178367.
  Ethanol <=> Acetaldehyde. Ethanol + NAD+ <=> Acetaldehyde + NADH + H+ (R00754, EC 1.1.1.1). Catalysed by S-(hydroxymethyl)glutathione dehydrogenase / alcohol dehydrogenase: 128165826.
  (R)-S-Lactoylglutathione => (R)-Lactate. (R)-S-Lactoylglutathione + H2O <=> Glutathione + (R)-Lactate (R01736, EC 3.1.2.6). Catalysed by hydroxyacylglutathione hydrolase: 128162875.
  (R)-Lactaldehyde <=> Methylglyoxal. (R)-Lactaldehyde + NAD+ <=> Methylglyoxal + NADH + H+ (R02527, EC 1.1.1.79). Catalysed by glyoxylate/hydroxypyruvate reductase: 128189585, 128189587, 128193209, 128155247.
  (R)-S-Lactoylglutathione <=> Methylglyoxal. (R)-S-Lactoylglutathione <=> Glutathione + Methylglyoxal (R02530, EC 4.4.1.5). Catalysed by lactoylglutathione lyase: 128175675.

Other genes on the map
  128182704: pyruvate dehydrogenase protein X component, mitochondrial-like [K13997]

Modules complete in this genome
  Pyruvate oxidation, pyruvate => acetyl-CoA (M00307)
